Sulfur metabolism in Phascolarctos cinereus
Subsystem of 38626 (GEMsforTrophicLevels), a genome-scale metabolic model of Phascolarctos cinereus. It holds 9 reactions and 11 genes.

reaction | equation | compartment | EC | gene rule | PMID
HMR_3861 | 3-sulfinoalanine + AKG + H+ => 3-sulfinylpyruvic acid + glutamate | cytosol | 2.6.1.1 | GOT1 | -
HMR_3851 | 3-sulfinylpyruvic acid + H2O => H+ + pyruvate + sulfite | cytosol | - | - | -
HMR_3866 | 3-sulfinylpyruvic acid + H2O => H+ + pyruvate + sulfite | mitochondria | - | - | -
Histamine N-Methyltransferase | SAM + THF => 5-methyl-THF + SAH | cytosol | 2.1.1.8 | HNMT | -
HMR_4187 | H2O + PAPS => adenylyl sulfate + Pi | cytosol | 3.1.3.7 | BPNT1 or BPNT2 | 10224133
HMR_4188 | 2 H+ + 4 NADPH + PAPS => activated sulphur + 3 H2O + 4 NADP+ + PAP | cytosol | - | - | -
HMR_4084 | H2O + PAP => AMP + Pi | cytosol | 3.1.3.7 | BPNT1 or BPNT2 | 10224133
S-Adenosyl-L-Methionine:Sarcosine N-Methyltransferase | dimethylglycine + H+ + SAH => SAM + sarcosine | cytosol | 1.5.8.4 | DMGDH or SARDH | -
HMR_4842 | SAM => activated methyl group + SAH | cytosol | 1.2.1.5 | LOC110222150 or ENSPCIG00000007556 or LOC110195544 or ALDH1A3 or ALDH3B1 | -

Genes: GOT1, HNMT, BPNT1, BPNT2, DMGDH, SARDH, LOC110222150, ENSPCIG00000007556, LOC110195544, ALDH1A3, ALDH3B1